A KEGG organism pathway
Organism: Bacterioplanoides sp. SCSIO 12839 (Prokaryotes > Bacteria > other Gammaproteobacteria > Bacterioplanoides)
Projected from a reference pathway through KEGG orthologs, so not all of it need apply to this organism.
Only part of this genome's gene assignments is listed here.

[Reactions]
* L-Methionine => S-Adenosyl-L-methionine. Orthophosphate + Diphosphate + S-Adenosyl-L-methionine <=> ATP + L-Methionine + H2O (R00177, EC 2.5.1.6). Catalysed by S-adenosylmethionine synthetase: metK (KFF03_15915).
* 3-Dehydroshikimate => 3,5-Dehydroshikimate. 3-Dehydroshikimate + NADP+ <=> 3,5-Dehydroshikimate + NADPH + H+ (R12885, EC 1.1.1.25). Catalysed by shikimate dehydrogenase: aroE (KFF03_17350).

The pathway described above: Biosynthesis of various plant secondary metabolites - Bacterioplanoides sp. SCSIO 12839
KEGG pathway bacz00999
Class: Metabolism > Biosynthesis of other secondary metabolites
